# Multi-process regulation > circadian clock system

Organism: Fragaria vesca
Source: MapMan bin assignment (PLAZA 5.0)

Multi-process regulation > circadian clock system > core oscillator protein (LHY/CCA1) (1):
- FvH4_7g17850

Multi-process regulation > circadian clock system > transcriptional CCA1 coregulator (CSU4) (1):
FvH4_7g00630

Multi-process regulation > circadian clock system > evening oscillator protein (TOC1) (1):
FvH4_5g14560

Multi-process regulation > circadian clock system > time-of-day-dependent expressed repressor (PRR) (3):
- FvH4_6g15060
- FvH4_7g17760
- FvH4_7g32920

Multi-process regulation > circadian clock system > morning element regulation (4):
- FvH4_4g02690
- FvH4_4g06720
- FvH4_6g53830
- FvH4_6g54470

Multi-process regulation > circadian clock system > evening element regulation (10):
- FvH4_6g34620
- FvH4_6g15160
- FvH4_6g32780
- FvH4_7g02700
- FvH4_1g08320
- FvH4_2g32300
- FvH4_3g36890
- FvH4_7g24450
- FvH4_7g30300
- FvH4_7g15140

Multi-process regulation > circadian clock system > circadian clock regulator (TIC) (2):
- FvH4_2g23490
- FvH4_4g15230

Multi-process regulation > circadian clock system > circadian clock regulator (FIO1) (1):
- FvH4_2g01620

Multi-process regulation > circadian clock system > light-dependent circadian clock regulator (XCT) (1):
- FvH4_1g25110

Identifier: 27.1
Parent bin: Multi-process regulation
Child terms with annotated genes: Multi-process regulation > circadian clock system > core oscillator protein (LHY/CCA1) (1); Multi-process regulation > circadian clock system > transcriptional CCA1 coregulator (CSU4) (1); Multi-process regulation > circadian clock system > evening oscillator protein (TOC1) (1); Multi-process regulation > circadian clock system > time-of-day-dependent expressed repressor (PRR) (3); Multi-process regulation > circadian clock system > morning element regulation (4); Multi-process regulation > circadian clock system > evening element regulation (10); Multi-process regulation > circadian clock system > circadian clock regulator (TIC) (2); Multi-process regulation > circadian clock system > circadian clock regulator (FIO1) (1); Multi-process regulation > circadian clock system > light-dependent circadian clock regulator (XCT) (1)
